A KEGG organism pathway
Organism: Campylobacter ureolyticus (Prokaryotes > Bacteria > Campylobacterota > Campylobacter)
Projected from a reference pathway through KEGG orthologs, so not all of it need apply to this organism.

## Reactions
* 2-Oxo-3-hydroxy-4-phosphobutanoate <=> O-Phospho-4-hydroxy-L-threonine. O-Phospho-4-hydroxy-L-threonine + 2-Oxoglutarate <=> 2-Oxo-3-hydroxy-4-phosphobutanoate + L-Glutamate (R05085, EC 2.6.1.52). Catalysed by phosphoserine aminotransferase: serC (CUREO_1456).
* D-Ribose 5-phosphate + D-Glyceraldehyde 3-phosphate + L-Glutamine => Pyridoxal phosphate. D-Ribose 5-phosphate + D-Glyceraldehyde 3-phosphate + L-Glutamine <=> Pyridoxal phosphate + L-Glutamate + 3 H2O + Orthophosphate (R10089, EC 4.3.3.6). Catalysed by pyridoxal 5'-phosphate synthase pdxS subunit: pdxS (CUREO_0372).
* O-Phospho-4-hydroxy-L-threonine => 4-Hydroxy-L-threonine. O-Phospho-4-hydroxy-L-threonine + H2O <=> 4-Hydroxy-L-threonine + Orthophosphate (R05086, EC 4.2.3.1). Catalysed by threonine synthase: thrC (CUREO_1011).

The pathway described above: Vitamin B6 metabolism - Campylobacter ureolyticus
KEGG pathway cure00750
Class: Metabolism > Metabolism of cofactors and vitamins
